Organism: Spirodela polyrhiza
Source: MapMan bin assignment (PLAZA 5.0)

Genes assigned to this bin (1):
- Spipo0G0036500

MapMan bin: Protein homeostasis > ubiquitin-proteasome system > 26S proteasome > 19S regulatory particle > non-ATPase components > regulatory component RPN5
Identifier: 19.2.5.2.2.4
Parent bin: Protein homeostasis > ubiquitin-proteasome system > 26S proteasome > 19S regulatory particle > non-ATPase components
